Glyoxylate cycle in Pseudomonas prosekii

Class: Carbohydrate metabolism. Proteins placed by automatic annotation (unreviewed entries).

Sub-pathway: (S)-malate from isocitrate
Step 2 of 2: malate synthase (EC 2.3.3.9). Genes: glcB (CS078_03380, A0A3L8CQ49)
  glyoxylate + acetyl-CoA + H2O = (S)-malate + CoA + H(+) [RHEA:18181]
